# Bile secretion - Vulpes vulpes (red fox)
KEGG pathway vvp04976
Organism: Vulpes vulpes (red fox) (Eukaryotes > Animals > Mammals > Carnivora)
The steps and any description are KEGG's general ones. This genome's genes are matched to them by orthology.
Class: Organismal Systems > Digestive system

## Interactions and regulation (reference wiring, genes placed by orthology)
- Key: -> activation, -| inhibition, => induced expression, =| repressed expression, --- binding, -+- dissociation, ..> indirect effect, -/- lost interaction, ... state change.
- Cholic acid/Chenodeoxycholate/Taurocholate --- NR1H4
- NR1H4 --- RXRA
- NR1H4 => NR0B2; ABCB11; ABCC2
- NR0B2 =| CYP7A1; SLCO1A2/SLCO1B3; SLC10A1
- NR1H4 => ABCB4; the complex of SLC51A + SLC51B
- SCTR -> GNAS/112932169 [GNAS]
- GNAS/112932169 [GNAS] -> ADCY1 group (ADCY1, ADCY2, ADCY3, ADCY4, ADCY5, ADCY6, ADCY7, ADCY8, ADCY9)
- ADCY1 group -> 3',5'-Cyclic AMP
- 3',5'-Cyclic AMP -> PRKACA/PRKACB
- PRKACA/PRKACB -> CFTR

## Genes
- HMGCR (112919751): 3-hydroxy-3-methylglutaryl-Coenzyme A reductase [K00021; EC 1.1.1.34]
- CYP7A1 (112929610): cholesterol 7-alpha-monooxygenase isoform X1 [K00489; EC 1.14.14.23]
- BAAT (112930766): bile acid-CoA:amino acid N-acyltransferase [K00659; EC 2.3.1.65, 3.1.2.27, 3.1.2.2]
- 112930863: acyl-coenzyme A amino acid N-acyltransferase 2-like [K00659; EC 2.3.1.65, 3.1.2.27, 3.1.2.2]
- 112923606: LOW QUALITY PROTEIN: UDP-glucuronosyltransferase 2C1-like [K00699; EC 2.4.1.17]
- 112923639: UDP-glucuronosyltransferase 2B31-like [K00699; EC 2.4.1.17]
- UGT2A2 (112923689): UDP-glucuronosyltransferase 2A2 isoform X1 [K00699; EC 2.4.1.17]
- 112923691: UDP-glucuronosyltransferase 2A1-like isoform X1 [K00699; EC 2.4.1.17]
- 112923692: UDP-glucuronosyltransferase 2B31 [K00699; EC 2.4.1.17]
- 112923693: UDP-glucuronosyltransferase 2B31-like [K00699; EC 2.4.1.17]
- 112925443: LOW QUALITY PROTEIN: UDP-glucuronosyltransferase 1-3-like [K00699; EC 2.4.1.17]
- 112925444: UDP-glucuronosyltransferase 1-3-like [K00699; EC 2.4.1.17]
- 112925445: LOW QUALITY PROTEIN: UDP-glucuronosyltransferase 1-3-like [K00699; EC 2.4.1.17]
- 112925450: LOW QUALITY PROTEIN: UDP-glucuronosyltransferase 1-8-like [K00699; EC 2.4.1.17]
- 112925451: LOW QUALITY PROTEIN: UDP-glucuronosyltransferase 1-9-like [K00699; EC 2.4.1.17]
- 112925452: LOW QUALITY PROTEIN: UDP-glucuronosyltransferase 1-8-like [K00699; EC 2.4.1.17]
- 112925484: UDP-glucuronosyltransferase 1-1 isoform X1 [K00699; EC 2.4.1.17]
- EPHX1 (112923564): epoxide hydrolase 1 [K01253; EC 3.3.2.9]
- FXYD2 (112920357): sodium/potassium-transporting ATPase subunit gamma isoform X1 [K01538]
- 112910077: sodium/potassium-transporting ATPase subunit alpha-2 [K01539; EC 7.2.2.13]
- 112910081: sodium/potassium-transporting ATPase subunit alpha-4 [K01539; EC 7.2.2.13]
- ATP1A1 (112916773): sodium/potassium-transporting ATPase subunit alpha-1 [K01539; EC 7.2.2.13]
- ATP1A3 (112931443): sodium/potassium-transporting ATPase subunit alpha-3 [K01539; EC 7.2.2.13]
- ATP1B1 (112923490): sodium/potassium-transporting ATPase subunit beta-1 [K01540]
- ATP1B2 (112924852): sodium/potassium-transporting ATPase subunit beta-2 [K01540]
- ATP1B4 (112934460): protein ATP1B4 isoform X1 [K01540]
- ATP1B3 (112934973): sodium/potassium-transporting ATPase subunit beta-3 [K01540]
- SLCO1A2 (112917229): solute carrier organic anion transporter family, member 1A [K03460]
- PRKACA (112908063): cAMP-dependent protein kinase catalytic subunit alpha [K04345; EC 2.7.11.11]
- PRKACB (112924478): cAMP-dependent protein kinase catalytic subunit beta isoform X1 [K04345; EC 2.7.11.11]
- SCTR (112934322): secretin receptor isoform X1 [K04588]
- GNAS (112932168): guanine nucleotide-binding protein G(s) subunit alpha isoforms XLas isoform X1 [K04632]
- 112932169: neuroendocrine secretory protein 55 [K04632]
- KCNN2 (112932427): potassium intermediate/small conductance calcium-activated channel subfamily N member 2 [K04943]
- CFTR (112929896): cystic fibrosis transmembrane conductance regulator [K05031; EC 5.6.1.6]
- SLCO1B3 (112917233): solute carrier organic anion transporter family, member 1B [K05043]
- ABCB1 (112935070): multidrug resistance protein 1 [K05658; EC 7.6.2.2]
- ABCB4 (112935084): phosphatidylcholine translocator ABCB4 [K05659; EC 7.6.2.2]
- ABCB11 (112916437): bile salt export pump [K05664]
- ABCC2 (112914771): ATP-binding cassette, subfamily C (CFTR/MRP), member 2 [K05666]
- ABCC3 (112917870): ATP-binding cassette, subfamily C (CFTR/MRP), member 3 [K05667]
- ABCC4 (112923780): ATP-binding cassette, subfamily C (CFTR/MRP), member 4 [K05673]
- ABCG2 (112919658): ATP-binding cassette sub-family G member 2 [K05681]
- ABCG5 (112915385): ATP-binding cassette sub-family G member 5 [K05683]
- ABCG8 (112915330): ATP-binding cassette sub-family G member 8 [K05684]
- SLC9A1 (112931659): sodium/hydrogen exchanger 1 [K05742]
- SLC2A1 (112908208): MFS transporter, SP family, solute carrier family 2 (facilitated glucose transporter), member 1 [K07299]
- ADCY1 (112911455): adenylate cyclase type 1 [K08041; EC 4.6.1.1]
- ADCY2 (112934273): adenylate cyclase type 2 [K08042; EC 4.6.1.1]
- ADCY3 (112908545): adenylate cyclase type 3 [K08043; EC 4.6.1.1]
- ADCY4 (112926558): adenylate cyclase type 4 isoform X1 [K08044; EC 4.6.1.1]
- ADCY5 (112913504): adenylate cyclase type 5 [K08045; EC 4.6.1.1]
- ADCY6 (112921089): adenylate cyclase type 6 [K08046; EC 4.6.1.1]
- ADCY7 (112929565): adenylate cyclase type 7 [K08047; EC 4.6.1.1]
- ADCY8 (112915982): adenylate cyclase type 8 isoform X1 [K08048; EC 4.6.1.1]
- ADCY9 (112923266): adenylate cyclase type 9 [K08049; EC 4.6.1.1]
- 112935152: MFS transporter, OCT family, solute carrier family 22 (organic cation transporter), member 1 [K08198]
- SLC22A7 (112914010): MFS transporter, OCT family, solute carrier family 22 (organic anion transporter), member 7 [K08204]
- SLC22A8 (112924345): MFS transporter, OCT family, solute carrier family 22 (organic anion transporter), member 8 [K08205]
- RXRA (112906873): retinoic acid receptor RXR-alpha isoform X1 [K08524]
- NR1H4 (112930725): farnesoid X receptor [K08537]
- NR0B2 (112931820): nuclear receptor subfamily 0 group B member 2 [K08563]
- SLC27A5 (112908791): bile acyl-CoA synthetase [K08748; EC 6.2.1.7]
- AQP1 (112935407): aquaporin-1 [K09864]
- AQP4 (112925707): aquaporin-4 [K09866]
- AQP8 (112929174): aquaporin-8 [K09869]
- AQP9 (112920596): aquaporin-9 [K09877]
- SLC9A3 (112935440): solute carrier family 9 (sodium/hydrogen exchanger), member 3 [K12040]
- LDLR (112908094): low-density lipoprotein receptor [K12473]
- SLC4A4 (112909252): electrogenic sodium bicarbonate cotransporter 1 isoform X1 [K13575]
- SLC4A2 (112916213): anion exchange protein 2 isoform X1 [K13855]
- SLC4A5 (112916727): electrogenic sodium bicarbonate cotransporter 4 [K13857]
- SCARB1 (112933847): scavenger receptor class B member 1 [K13885]
- 112907491: LOW QUALITY PROTEIN: sodium/glucose cotransporter 1-like [K14158]
- SLC5A1 (112909860): sodium/glucose cotransporter 1 [K14158]
- SLC10A1 (112927218): solute carrier family 10 (sodium/bile acid cotransporter), member 1 [K14341]
- SLC10A2 (112927514): solute carrier family 10 (sodium/bile acid cotransporter), member 2 [K14342]
- NCEH1 (112926697): neutral cholesterol ester hydrolase 1 [K14349; EC 3.1.1.-]
- SLC51A (112913716): organic solute transporter subunit alpha [K14360]
- SLC51B (112926913): organic solute transporter subunit beta [K14361]
- CA2 (112931543): carbonic anhydrase 2 [K18245; EC 4.2.1.1]
